A KEGG organism pathway
Organism: Segatella baroniae (Prokaryotes > Bacteria > Bacteroidota > Segatella)
The steps and any description are KEGG's general ones. This genome's genes are matched to them by orthology.
Only part of this genome's gene assignments is listed here.

## Reaction sequence 1
1. IMP => Xanthosine 5'-phosphate. IMP + NAD+ + H2O <=> Xanthosine 5'-phosphate + NADH + H+ (R01130, EC 1.1.1.205). Catalysed by IMP dehydrogenase: guaB (L6469_06965).
2. Xanthosine 5'-phosphate => GMP. ATP + Xanthosine 5'-phosphate + Ammonia <=> AMP + Diphosphate + GMP (R01230, EC 6.3.5.2). Catalysed by GMP synthase (glutamine-hydrolysing): guaA (L6469_00485). Alternatively: ATP + Xanthosine 5'-phosphate + L-Glutamine + H2O <=> AMP + Diphosphate + GMP + L-Glutamate (R01231, EC 6.3.5.2). Catalysed by GMP synthase (glutamine-hydrolysing): guaA.
3. GMP <=> GDP. ATP + GMP <=> ADP + GDP (R00332, EC 2.7.4.8). Catalysed by guanylate kinase: gmk (L6469_09940).
4. GDP <=> GTP. ATP + GDP <=> ADP + GTP (R00330, EC 2.7.4.6). Catalysed by nucleoside-diphosphate kinase: ndk (L6469_03355).

## Reaction sequence 2 (genes listed for only part of it)
1. IMP => N6-(1,2-Dicarboxyethyl)-AMP. Reaction R01135.
2. N6-(1,2-Dicarboxyethyl)-AMP => AMP. N6-(1,2-Dicarboxyethyl)-AMP <=> Fumarate + AMP (R01083, EC 4.3.2.2). Catalysed by adenylosuccinate lyase: purB (L6469_06930).
3. AMP <=> ADP. Reaction R00127 or R00333.
4. ADP <=> ATP. ATP + NDP <=> ADP + Nucleoside triphosphate (R00331, EC 2.7.4.6). Catalysed by nucleoside-diphosphate kinase: ndk.

## Reaction sequence 3 (genes listed for only part of it)
1. 5-Phospho-alpha-D-ribose 1-diphosphate + L-Glutamine => 5-Phosphoribosylamine. Reaction R01072.
2. 5-Phosphoribosylamine => 5'-Phosphoribosylglycinamide. ATP + 5-Phosphoribosylamine + Glycine <=> ADP + Orthophosphate + 5'-Phosphoribosylglycinamide (R04144, EC 6.3.4.13). Catalysed by phosphoribosylamine---glycine ligase: purD (L6469_00125).
3. 5'-Phosphoribosylglycinamide => 5'-Phosphoribosyl-N-formylglycinamide. Formate + ATP + 5'-Phosphoribosylglycinamide <=> ADP + Orthophosphate + 5'-Phosphoribosyl-N-formylglycinamide (R06974, EC 6.3.1.21). Catalysed by phosphoribosylglycinamide formyltransferase 2: purT (L6469_07140).
4. 5'-Phosphoribosyl-N-formylglycinamide => 2-(Formamido)-N1-(5'-phosphoribosyl)acetamidine. ATP + 5'-Phosphoribosyl-N-formylglycinamide + L-Glutamine + H2O <=> ADP + Orthophosphate + 2-(Formamido)-N1-(5'-phosphoribosyl)acetamidine + L-Glutamate (R04463, EC 6.3.5.3). Catalysed by phosphoribosylformylglycinamidine synthase: purL (L6469_10250).
5. 2-(Formamido)-N1-(5'-phosphoribosyl)acetamidine => Aminoimidazole ribotide. ATP + 2-(Formamido)-N1-(5'-phosphoribosyl)acetamidine <=> ADP + Orthophosphate + Aminoimidazole ribotide (R04208, EC 6.3.3.1). Catalysed by phosphoribosylformylglycinamidine cyclo-ligase: L6469_01235.
6. Aminoimidazole ribotide => 5-Carboxyamino-1-(5-phospho-D-ribosyl)imidazole. Reaction R07404.
7. 5-Carboxyamino-1-(5-phospho-D-ribosyl)imidazole <=> 1-(5-Phospho-D-ribosyl)-5-amino-4-imidazolecarboxylate (R07405, EC 5.4.99.18). Catalysed by 5-(carboxyamino)imidazole ribonucleotide mutase: purE (L6469_09055).
8. 1-(5-Phospho-D-ribosyl)-5-amino-4-imidazolecarboxylate <=> 1-(5'-Phosphoribosyl)-5-amino-4-(N-succinocarboxamide)-imidazole. ATP + 1-(5-Phospho-D-ribosyl)-5-amino-4-imidazolecarboxylate + L-Aspartate <=> ADP + Orthophosphate + 1-(5'-Phosphoribosyl)-5-amino-4-(N-succinocarboxamide)-imidazole (R04591, EC 6.3.2.6). Catalysed by phosphoribosylaminoimidazole-succinocarboxamide synthase: L6469_01250.
9. 1-(5'-Phosphoribosyl)-5-amino-4-(N-succinocarboxamide)-imidazole <=> 1-(5'-Phosphoribosyl)-5-amino-4-imidazolecarboxamide. 1-(5'-Phosphoribosyl)-5-amino-4-(N-succinocarboxamide)-imidazole <=> Fumarate + 1-(5'-Phosphoribosyl)-5-amino-4-imidazolecarboxamide (R04559, EC 4.3.2.2). Catalysed by adenylosuccinate lyase: purB.
10. 1-(5'-Phosphoribosyl)-5-amino-4-imidazolecarboxamide => 1-(5'-Phosphoribosyl)-5-formamido-4-imidazolecarboxamide. Reaction R04560 or R06975.
11. 1-(5'-Phosphoribosyl)-5-formamido-4-imidazolecarboxamide <=> IMP. Reaction R01127.

## Reaction sequence 4 (genes listed for only part of it)
1. AMP => IMP. Reaction R00181.
2. IMP => Inosine. IMP + H2O <=> Inosine + Orthophosphate (R01126, EC 3.1.3.5). Catalysed by 5'/3'-nucleotidase: surE (L6469_06310).
3. From the substrate of step 1: AMP => Adenosine. AMP + H2O <=> Adenosine + Orthophosphate (R00183, EC 3.1.3.5). Catalysed by 5'/3'-nucleotidase: surE.
4. Adenosine => Inosine. Adenosine + H2O <=> Inosine + Ammonia (R01560, EC 3.5.4.4). Catalysed by purine-nucleoside/S-methyl-5'-thioadenosine phosphorylase / adenosine deaminase: pgeF (L6469_07830).
5. Inosine <=> Hypoxanthine. Inosine + Orthophosphate <=> Hypoxanthine + alpha-D-Ribose 1-phosphate (R01863, EC 2.4.2.1). Catalysed by purine-nucleoside phosphorylase: deoD (L6469_02100); purine-nucleoside/S-methyl-5'-thioadenosine phosphorylase / adenosine deaminase: pgeF.
6. Hypoxanthine => Xanthine. Reaction R01768 or R01769.
7. Xanthine => Urate. Reaction R02103 or R02107.

## Reaction sequence 5 (genes listed for only part of it)
1. GMP => Guanosine. GMP + H2O <=> Guanosine + Orthophosphate (R01227, EC 3.1.3.5). Catalysed by 5'/3'-nucleotidase: surE.
2. Guanosine <=> Guanine. Guanosine + Orthophosphate <=> Guanine + alpha-D-Ribose 1-phosphate (R02147, EC 2.4.2.1). Catalysed by purine-nucleoside phosphorylase: deoD; purine-nucleoside/S-methyl-5'-thioadenosine phosphorylase / adenosine deaminase: pgeF.
3. Guanine => Xanthine. Reaction R01676.
4. Xanthine => Urate. Reaction R02103 or R02107.

## Further reactions
- 1-(5'-Phosphoribosyl)-5-amino-4-imidazolecarboxamide <=> 5-Amino-4-imidazolecarboxyamide. 1-(5'-Phosphoribosyl)-5-amino-4-imidazolecarboxamide + Diphosphate <=> 5-Amino-4-imidazolecarboxyamide + 5-Phospho-alpha-D-ribose 1-diphosphate (R04378, EC 2.4.2.7). Catalysed by adenine phosphoribosyltransferase: L6469_08915.
- Hypoxanthine => IMP. IMP + Diphosphate <=> Hypoxanthine + 5-Phospho-alpha-D-ribose 1-diphosphate (R01132, EC 2.4.2.8). Catalysed by hypoxanthine phosphoribosyltransferase: hpt (L6469_07845).
- Adenine <=> Deoxyadenosine. Deoxyadenosine + Orthophosphate <=> Adenine + 2-Deoxy-D-ribose 1-phosphate (R02557, EC 2.4.2.1). Catalysed by purine-nucleoside phosphorylase: deoD.
- Deoxyadenosine => dAMP. ATP + Deoxyadenosine <=> ADP + dAMP (R02089, EC 2.7.1.76). Catalysed by deoxyadenosine/deoxycytidine kinase: L6469_06130, L6469_06135.
- dADP <=> dATP. ATP + dADP <=> ADP + dATP (R01137, EC 2.7.4.6). Catalysed by nucleoside-diphosphate kinase: ndk.
- dAMP <=> Deoxyadenosine. dAMP + H2O <=> Deoxyadenosine + Orthophosphate (R02088, EC 3.1.3.5). Catalysed by 5'/3'-nucleotidase: surE.
- Deoxyinosine <=> Hypoxanthine. Deoxyinosine + Orthophosphate <=> Hypoxanthine + 2-Deoxy-D-ribose 1-phosphate (R02748, EC 2.4.2.1). Catalysed by purine-nucleoside phosphorylase: deoD.
- AMP <=> Adenine. AMP + Diphosphate <=> Adenine + 5-Phospho-alpha-D-ribose 1-diphosphate (R00190, EC 2.4.2.7). Catalysed by adenine phosphoribosyltransferase: L6469_08915.
- Adenosine <=> Adenine. Adenosine + Orthophosphate <=> Adenine + alpha-D-Ribose 1-phosphate (R01561, EC 2.4.2.1). Catalysed by purine-nucleoside phosphorylase: deoD; purine-nucleoside/S-methyl-5'-thioadenosine phosphorylase / adenosine deaminase: pgeF.
- Xanthine => Xanthosine 5'-phosphate. Xanthosine 5'-phosphate + Diphosphate <=> Xanthine + 5-Phospho-alpha-D-ribose 1-diphosphate (R02142, EC 2.4.2.22, 2.4.2.8). Catalysed by hypoxanthine phosphoribosyltransferase: hpt; xanthine phosphoribosyltransferase: xpt (L6469_03530).
- Xanthosine 5'-phosphate => Xanthosine. Xanthosine 5'-phosphate + H2O <=> Xanthosine + Orthophosphate (R02719, EC 3.1.3.5). Catalysed by 5'/3'-nucleotidase: surE.
- Xanthosine <=> Xanthine. Xanthosine + Orthophosphate <=> Xanthine + alpha-D-Ribose 1-phosphate (R02297, EC 2.4.2.1). Catalysed by purine-nucleoside phosphorylase: deoD.
- Guanine => GMP. GMP + Diphosphate <=> Guanine + 5-Phospho-alpha-D-ribose 1-diphosphate (R01229, EC 2.4.2.22, 2.4.2.8). Catalysed by hypoxanthine phosphoribosyltransferase: hpt; xanthine phosphoribosyltransferase: xpt.
- dGDP <=> dGTP. ATP + dGDP <=> ADP + dGTP (R01857, EC 2.7.4.6). Catalysed by nucleoside-diphosphate kinase: ndk.
- dGMP <=> Deoxyguanosine. dGMP + H2O <=> Deoxyguanosine + Orthophosphate (R01968, EC 3.1.3.5). Catalysed by 5'/3'-nucleotidase: surE.
- dGMP <=> dGDP. ATP + dGMP <=> ADP + dGDP (R02090, EC 2.7.4.8). Catalysed by guanylate kinase: gmk.
- N6-Succino-2-amino-2'-deoxyadenylate => dZMP. N6-Succino-2-amino-2'-deoxyadenylate <=> dZMP + Fumarate (R12851, EC 4.3.2.2). Catalysed by adenylosuccinate lyase: purB.
- dZMP => dZDP. dZMP + ATP <=> dZDP + ADP (R12852, EC 2.7.4.8). Catalysed by guanylate kinase: gmk.
- dZDP => dZTP. dZDP + ATP <=> dZTP + ADP (R12853, EC 2.7.4.6). Catalysed by nucleoside-diphosphate kinase: ndk.
- Deoxyguanosine <=> Guanine. Deoxyguanosine + Orthophosphate <=> Guanine + 2-Deoxy-D-ribose 1-phosphate (R01969, EC 2.4.2.1). Catalysed by purine-nucleoside phosphorylase: deoD.
- dGTP => Deoxyguanosine. dGTP + H2O <=> Deoxyguanosine + Triphosphate (R01856, EC 3.1.5.1). Catalysed by dGTPase: dgt (L6469_08450).
- GTP => Guanosine 3'-diphosphate 5'-triphosphate. ATP + GTP <=> AMP + Guanosine 3'-diphosphate 5'-triphosphate (R00429, EC 2.7.6.5). Catalysed by GTP diphosphokinase / guanosine-3',5'-bis(diphosphate) 3'-diphosphatase: L6469_02560.
- Guanosine 3',5'-bis(diphosphate) <=> GDP. Guanosine 3',5'-bis(diphosphate) + H2O <=> GDP + Diphosphate (R00336, EC 3.1.7.2). Catalysed by GTP diphosphokinase / guanosine-3',5'-bis(diphosphate) 3'-diphosphatase: L6469_02560.
- IDP <=> ITP. ATP + IDP <=> ADP + ITP (R00722, EC 2.7.4.6). Catalysed by nucleoside-diphosphate kinase: ndk.
- dIDP <=> dITP. ATP + dIDP <=> ADP + dITP (R03530, EC 2.7.4.6). Catalysed by nucleoside-diphosphate kinase: ndk.
- 3'-AMP => Adenosine. 3'-AMP + H2O <=> Adenosine + Orthophosphate (R01562, EC 3.1.3.6). Catalysed by 5'/3'-nucleotidase: surE.
- Guanosine 3'-phosphate => Guanosine. Guanosine 3'-phosphate + H2O <=> Guanosine + Orthophosphate (R02148, EC 3.1.3.6). Catalysed by 5'/3'-nucleotidase: surE.
- Sulfate => Adenylyl sulfate. ATP + Sulfate <=> Diphosphate + Adenylyl sulfate (R00529, EC 2.7.7.4). Catalysed by sulfate adenylyltransferase subunit 2: cysD (L6469_11775).

This pathway is Purine metabolism - Segatella baroniae.
KEGG pathway sbao00230
Class: Metabolism > Nucleotide metabolism

## Modules complete in this genome
- Adenine ribonucleotide biosynthesis, IMP => ADP,ATP (M00049)
- Guanine ribonucleotide biosynthesis, IMP => GDP,GTP (M00050)
